Organism: Halobacillus halophilus DSM 2266. Proteins placed by automatic annotation (unreviewed entries).

Sub-pathway: L-serine from 3-phospho-D-glycerate
Step 1 of 3: phosphoglycerate dehydrogenase (EC 1.1.1.95); 2-oxoglutarate reductase (EC 1.1.1.399). Genes: serA (HBHAL_5136, I0JTJ9)
  (2R)-3-phosphoglycerate + NAD(+) = 3-phosphooxypyruvate + NADH + H(+) [RHEA:12641]
  (R)-2-hydroxyglutarate + NAD(+) = 2-oxoglutarate + NADH + H(+) [RHEA:49612]

Pathway: L-serine biosynthesis (amino-acid biosynthesis) in Halobacillus halophilus DSM 2266.
